Organism: Triticum aestivum
Source: PlantRegMap (part 1 of 2)

Genes with the motif in their promoter (1585):
TRAES3BF074000030CFD_g, Traes_7BS_241F229A8, Traes_4DL_282AF5B6E, Traes_3AS_51CE5A532, Traes_2DL_48F73A56F, TRAES3BF156200010CFD_g, Traes_4BS_45ADDA86C, Traes_2AL_D06F639BF, Traes_5AS_EC39BB7B6, Traes_3DL_EDC22DA96, EPlTAEG00000002213, TRAES3BF039800050CFD_g, Traes_3DL_4D42B475B, Traes_7AS_537450966, Traes_1BL_EA11570E2, Traes_6BL_8A9599484, Traes_1AL_D20D648FD, Traes_7BL_88BAA38C6, Traes_7DS_D11C7F86E, Traes_6DS_D1A8AD644, Traes_4BS_E7CF77360, TRAES3BF070900170CFD_g, Traes_7DL_C2B1A1776, Traes_2AL_A937B3996, Traes_7BL_2D6DB297B,
Traes_1DL_CBF6A1953, Traes_5DL_02E63E038, Traes_2DL_7C531052F, Traes_4AL_F853C8660, Traes_1AL_EFFE695B8, Traes_5AS_693F754D9, Traes_2BL_4C9953296, Traes_5AL_8F1BDED97, Traes_2BS_30A763942, Traes_1DS_383BB6F7A, Traes_6DL_9F91FEADD, Traes_5DL_D5D75CCDF, Traes_1AS_C45FD0BE8, Traes_7DL_B1F79B516, Traes_6DL_06FF61753, Traes_3AL_C156AB041, Traes_3AS_E10DBCD85, TRAES3BF053100030CFD_g, Traes_2DL_79CAEA964, TRAES3BF035900140CFD_g, Traes_5BL_292516643, TRAES3BF136400060CFD_g, Traes_2BS_23097C174, Traes_2BL_6965BCDC0, Traes_6DS_086930130,
Traes_3AS_D90217BB7, TRAES3BF113600040CFD_g, Traes_2AS_DF1AB5AC4, EPlTAEG00000007443, Traes_7AS_9C283FE66, Traes_7AL_610067281, Traes_2AL_454CA0D8A, Traes_4BL_F858A2E97, Traes_5BL_7E9184D40, Traes_4BS_6253482BD, Traes_5AL_8289D7825, TRAES3BF045900030CFD_g, TRAES3BF037300160CFD_g, TRAES3BF114800020CFD_g, Traes_2DS_D37817094, Traes_5BL_5391EC4A0, Traes_5BL_0F6E71121, Traes_3AL_762B834F8, Traes_1AL_3B018E72B, TRAES3BF066900100CFD_g, Traes_4AL_9FC6CA3EF, Traes_2AS_F87E77293, Traes_5DL_21090CF5B, Traes_4AL_B7C432896, Traes_4AL_7AD369294,
Traes_1AL_CC4CF4E71, Traes_2BL_BCC83EDDC, Traes_4AL_263EE0051, Traes_4DL_81C80C9F4, Traes_2BL_F07C7D47A, TRAES3BF253700040CFD_g, Traes_6DL_2C4C7176F, Traes_7AL_C3FEBECBC, Traes_4AL_B00E23B2D, Traes_5BL_DAFA62751, Traes_7DL_7B0ABD21E, Traes_2AL_E9F6821DC, Traes_7DL_8DFE5AF5E, Traes_2BS_F172A4661, Traes_3DS_06F1255B5, Traes_3DS_002657F61, Traes_2BL_E850CB451, TRAES3BF186900020CFD_g, Traes_2AL_8925D57A6, Traes_2BL_5D5DCD68E, Traes_2DL_1B99EEBD5, Traes_1AS_AEF9A11DC, Traes_7DL_8711D31FE, Traes_2DL_488816050, Traes_4BL_48FA0485E,
Traes_2AL_783493BD6, Traes_3DS_8A670B311, Traes_4AS_B3105091C, Traes_7BL_B2FF21D13, Traes_1BL_A98B89218, Traes_7DS_ED7CC3207, Traes_6AS_79F1082E8, Traes_2BS_40E324D13, EPlTAEG00000008650, Traes_1AL_08BAD7CD3, Traes_5AL_89B430546, Traes_1BL_16C4492B1, Traes_2AL_0EFC246E71, Traes_4BS_691474F5B, Traes_5DL_5CD52FFD51, Traes_3DS_B12C1908F, Traes_3AL_1B542F920, EPlTAEG00000000045, Traes_5AL_13784C39B, Traes_2AS_3E73A7BD8, Traes_4AL_CF0AB0643, Traes_2DS_C9635AFF7, Traes_6AS_73CB61716, Traes_2AL_56CF420BA, Traes_2BL_580DCA6471,
Traes_7BL_1AB5FE711, Traes_7AS_1C89ABBED, Traes_5DL_736BC1383, Traes_2DS_2960BDA25, Traes_6AL_6E8059B81, Traes_7BL_E67311208, Traes_4DL_A6EB59368, Traes_2AL_1D7AAA2E2, Traes_2AL_28B13CC56, Traes_2DS_A63DED725, Traes_7DS_F203444BF, Traes_7AS_4F591C7F1, Traes_5DL_C6C077BB9, Traes_2DL_A93B1B8C9, Traes_2DL_408668695, Traes_7BS_474D2C23F, EPlTAEG00000009719, Traes_1DS_25D4EF9E6, Traes_7DL_018814A9E, Traes_4BL_D3805BCFD, Traes_2AL_C7DDCBE01, Traes_4AL_C364D995E, Traes_2DL_3AEEA1643, Traes_1BS_93B1F7653, Traes_4DS_B0F4403F4,
Traes_4DS_DA077BB06, TRAES3BF113300050CFD_g, EPlTAEG00000001750, Traes_3AL_4B362FC64, Traes_4DL_26ECC8DDC, Traes_4DS_AAA25A43E, Traes_7AL_DE76CB46D, Traes_4AL_A2B0A2263, Traes_1DS_191B8A0B8, Traes_2BS_B4CB084ED, Traes_4AS_1796AD49F, Traes_2DL_37A6AC027, EPlTAEG00000003026, Traes_7DS_F4D10620C, Traes_5BL_0A3DAE33D, Traes_5DL_82D37BFCE, Traes_5DL_1C408ED3D, Traes_6AS_8B33EAD19, EPlTAEG00000009198, Traes_6AL_CC6FB041A, Traes_7AS_EC40B9415, Traes_1DL_93CDADED2, Traes_1AL_979039A13, Traes_2BL_2BD84B85F, Traes_4AL_C36A3933F,
Traes_3DL_4E97DA160, Traes_2BL_7E87B8320, Traes_5BL_3778C3631, Traes_4AL_3E558530B, TRAES3BF073700090CFD_g, Traes_2BL_18C1933AF, TRAES3BF079900100CFD_g, Traes_4AL_0524CD335, Traes_1AL_6997FB707, Traes_4DL_C2F35966E, Traes_3DL_714316B91, TRAES3BF155600050CFD_TG, Traes_2AL_14C86F69F, Traes_1AL_2BCECD5F2, Traes_2AL_355107900, Traes_5DL_743DA89B1, Traes_6DL_BB23C8EDB, Traes_7BL_FA6132579, Traes_1BL_117662398, Traes_4DS_B4CD44FDE, Traes_5DL_1DF8AEAC8, Traes_1AL_8DB4AD270, Traes_6AS_3F9F02641, Traes_3AL_970EF6E45, Traes_4BL_BBD90FBEE,
Traes_7DS_7254A96B4, TRAES3BF074800040CFD_g, Traes_4DL_3DD859576, Traes_7AL_35E9A3E91, Traes_4AS_74EE1FD0E, TRAES3BF012100020CFD_g, Traes_1DS_1DA472A5C, Traes_5DL_FB05B4F03, Traes_4AS_43EACD1511, Traes_6BS_302C54943, Traes_1AS_E91219F7E, Traes_2BL_A30CD58B1, Traes_5AL_4A718B292, Traes_5DL_12517DA71, Traes_1BL_488EB8124, Traes_2AL_BDC8DD6C7, Traes_5DL_ACC63BBE8, TRAES3BF067200020CFD_g, Traes_5BL_82626DD6E, Traes_5DL_346AF5991, EPlTAEG00000001723, Traes_7DL_85F15FD45, TRAES3BF009000050CFD_g, Traes_2AS_20038A755, Traes_4BS_20DF7ACF6,
Traes_5BL_0F855F61D, TRAES3BF177200030CFD_g, Traes_7BS_8C3FD4462, TRAES3BF056300050CFD_g, TRAES3BF111700130CFD_g, Traes_2BS_9E40381DC, Traes_5BS_AD7853E99, Traes_6DS_5DB465A4F, Traes_4AL_1B5729478, Traes_1BL_30A8D14FE, Traes_6AS_1912751AF, Traes_2BL_424BDA37F, Traes_7BL_99DA0B45F, Traes_2AS_E5D51C2BB, TRAES3BF007900020CFD_g, Traes_5AL_30909FA8D, Traes_4DL_75F01F0D8, Traes_1BS_D096DA005, Traes_5BS_2D53CF6FB, Traes_2BL_EE6EFFBA7, Traes_4AL_6D0CB768A, EPlTAEG00000010127, Traes_7BL_28E519867, Traes_6AS_760F5B9E1, Traes_7DS_2076C1B03,
Traes_1AS_8749E47E3, Traes_4AL_622E46DDF, Traes_2BL_8CD42B820, Traes_2AS_B06039B62, TRAES3BF277500040CFD_g, Traes_2AS_B5A6B1C99, TRAES3BF089200070CFD_g, Traes_3DL_C9DD9AD0C, TRAES3BF117200080CFD_g, Traes_1DL_A6553EC96, Traes_1BL_B8B4C1FB6, Traes_5AS_62CC650D3, Traes_2AL_1D5B0D55C, Traes_4DS_6A7EDE503, Traes_4DL_EDE04BD04, Traes_7DS_C523A592F, Traes_2BS_D21D35E1B, Traes_5BS_8D619EADB, Traes_1DS_7BA7D3B79, Traes_1BS_5CB076FEF, Traes_3AL_EB28DB33C, Traes_3AL_E8C6D2761, Traes_2BS_2717F7DA4, Traes_1BL_37E54758C, Traes_4DS_CECAC33D6,
Traes_7BL_3949B307E, Traes_5DS_3470B5005, Traes_5BL_A161AC223, TRAES3BF089300200CFD_g, Traes_5DL_B5B3C9976, TRAES3BF092200050CFD_g, Traes_4AS_32F564B49, Traes_5BL_00A93C428, Traes_5DL_20774ADF2, Traes_3B_425484814, Traes_4AL_44D9F5A49, Traes_5DL_8CE2482E6, Traes_5DL_2493B1734, Traes_1BL_AE2E8D119, EPlTAEG00000007035, Traes_4DS_279D64B20, Traes_5BL_BFD961CFA, Traes_1AS_393C3A919, Traes_3AL_FA6F160DF, Traes_4BS_7AD306E0C, Traes_4AL_B820AB138, TRAES3BF012600030CFD_g, Traes_2BS_60EC20312, Traes_7AL_4636AD6B7, EPlTAEG00000005411,
Traes_6AL_27E51A742, Traes_6AS_2C9EF1520, Traes_1DS_7BD8D52FD, Traes_5BL_AE6CB72A8, Traes_4DL_1AAF724AA1, Traes_7DS_72E5AEB00, TRAES3BF091100200CFD_g, Traes_6BS_A9E399B0D, Traes_7AS_84DDD8FB3, Traes_5BL_494B420A9, Traes_6BL_6CB53A188, TRAES3BF071000040CFD_g, Traes_3DS_162123F0C, Traes_2AL_C4FB0D2CF, Traes_1BL_DCD58B6C1, TRAES3BF011100100CFD_g, Traes_6DL_5C4CCEFB4, Traes_6AS_3F66BF8A3, TRAES3BF026500050CFD_g, Traes_5DS_42420988C1, TRAES3BF065400030CFD_g, TRAES3BF097400040CFD_g, Traes_4BL_FF6954EC1, TRAES3BF060800030CFD_g, Traes_2AL_D0DA9D4E5,
Traes_7AS_6398221B7, Traes_5BL_813CF7475, Traes_2BL_2B376EB8D, EPlTAEG00000004822, Traes_5AS_ACAD3CA33, Traes_2AL_7D3F46E30, Traes_4BL_D01E3A8D7, Traes_5AL_B2FF21D13, Traes_1BS_52F0DAD1E1, Traes_2DL_090C14E29, TRAES3BF087800030CFD_g, Traes_5BL_47E0179A2, Traes_2BL_0CD946351, Traes_7DL_F130DB97D, Traes_6AS_53820180A, Traes_5BL_E2E0C1A3F, Traes_6AL_ECCD33756, Traes_7DS_E3E78AD31, Traes_1DS_9D5166C61, Traes_6AL_1C51A2182, Traes_2AL_ED4D3BEC1, Traes_1AS_787A03D74, TRAES3BF018900030CFD_g, Traes_7DL_7A5E24F1C, Traes_1BL_B7318A659,
Traes_5DL_BB2DEEC83, Traes_2BL_E3AC91BCB, Traes_3AL_55EAB485F, Traes_6BL_91E04D13F, Traes_6BL_FB6315CF8, Traes_3DL_B1E3D279A, Traes_1BS_23F85A1B8, EPlTAEG00000006349, Traes_4AL_5E6BE848E, Traes_5DL_97455E379, Traes_6DS_F9086B286, Traes_5DL_3DEB057E7, Traes_4BL_CE7F9BB27, Traes_5BL_0F4F3F17F, Traes_7AS_C8CE03109, TRAES3BF085800030CFD_g, TRAES3BF117500020CFD_g, Traes_5BL_6FE9DCDA2, Traes_5DL_375E2A53E, Traes_2DL_4894C7543, Traes_5BS_CFBE4B8F1, Traes_4AL_921B6ADAB, Traes_2BL_037B89A3A, TRAES3BF079800020CFD_g, Traes_7AL_640FCC03B,
TRAES3BF113400100CFD_g, Traes_5BS_E5FAD58A8, Traes_4DS_01BC2B2EA, Traes_6BL_813DE2215, Traes_2DS_B3C05AEA4, Traes_4BL_96686D10D, Traes_4BS_ADA821068, TRAES3BF001300020CFD_g, Traes_2DL_1AF45DD78, Traes_1BL_2073CB7FD, Traes_4DS_DE7B8AD07, Traes_5DS_D92348F2E, Traes_1DL_D9FA48F83, Traes_7DL_7AFEBC852, Traes_7BL_008C00447, Traes_1DS_22E91017C, Traes_1AS_A2ED8DA32, Traes_1BL_6C39CF535, Traes_7AS_76670DCAB, Traes_4DL_A8E45AC21, Traes_5AL_01A542BE5, Traes_2AL_33F114DA3, Traes_2DL_20DA8D2D5, Traes_4BL_E3F18AE5F, Traes_7AL_AEFA60356,
Traes_2BL_580DCA647, Traes_7AS_889EA70E11, Traes_1DL_CC664F4B6, Traes_3DL_7B8EA3D23, Traes_7DL_702672926, Traes_6BS_31A689F66, Traes_4BL_5E2FCB943, Traes_5DL_F66D7EF84, Traes_2DS_08BEDE76B, TRAES3BF050800050CFD_g, Traes_2AL_761C1E7A3, Traes_5BL_E38EF34AC, Traes_4AS_E68FE3E5E, Traes_2AL_B006D99BB, Traes_4DL_3E52FD9F4, Traes_5DL_B409707A8, TRAES3BF031500010CFD_g, Traes_2DL_25A725EB9, Traes_7DL_4B936BD0A, Traes_2DL_8624BC632, Traes_3AL_940B43A02, Traes_6AL_30768AD47, Traes_5BS_476BDA105, EPlTAEG00000001259, EPlTAEG00000010023,
TRAES3BF090300140CFD_g, Traes_2DS_4D52E4D7D, Traes_2AL_9374F1E2F, Traes_2AL_C6A5C5A9E, Traes_5BL_F611D65E0, TRAES3BF050300010CFD_g, Traes_6BL_8B19FECEE, Traes_7AS_B14C189F7, Traes_4AL_EE8BC5420, Traes_4DL_3550687B0, Traes_5DL_1178D0857, Traes_5BL_EB722B0F0, TRAES3BF068600030CFD_g, Traes_6BS_460814030, Traes_1AS_90426254D, Traes_6DL_C6E63ED1C, Traes_1DS_A3C4E6A07, Traes_1BS_1D0539FE0, Traes_1AL_727215425, Traes_7DL_3E33C1525, EPlTAEG00000001330, Traes_2DS_527E8C110, EPlTAEG00000000114, Traes_7BS_3C8F1D0E7, Traes_6AL_643CE8D7C,
Traes_3AS_957DFAA3B, Traes_5DL_D67E350F31, Traes_4DS_252B8880E, Traes_1AS_BEFEF1613, Traes_6DS_E0FD61378, Traes_7BL_6BF235DE5, Traes_7BL_AA6117DE9, Traes_6DL_87C2CC844, Traes_4AS_3CEF75BC8, Traes_2BS_CD41D9B05, Traes_2BL_2D2917BF6, Traes_2BL_71D6ADE38, TRAES3BF115000220CFD_g, Traes_5BL_E7F182F88, Traes_4DS_D9E2E0DFC, Traes_7BS_20BB970B7, Traes_6DL_2D910DA74, TRAES3BF058200030CFD_g, Traes_5DL_6CEB3F3BB, Traes_4AL_D40401077, Traes_1DS_C063CD45A, Traes_5BL_0E676B80E, Traes_7BL_43CA049F0, Traes_5DL_47262FA8C, TRAES3BF023000060CFD_g,
Traes_4BS_B0651AAC8, Traes_5BL_4F4E0B862, Traes_3DS_7FE932047, Traes_7AS_BB4A07546, EPlTAEG00000004725, TRAES3BF009500020CFD_g, EPlTAEG00000009160, Traes_2DL_A734BF95A, Traes_2AS_17046D640, TRAES3BF057400070CFD_g, Traes_7BL_16F8858AC, EPlTAEG00000000713, Traes_6AS_6EF7B8338, Traes_2AS_D46DBF66C, Traes_5BL_6E99418D1, Traes_2BS_9CB52FFC4, Traes_1DS_BEDDBBC36, Traes_7DS_86E306316, Traes_7BL_B9998DFAB, TRAES3BF018300030CFD_g, Traes_7DL_032318FE2, Traes_4AS_BA12D96BA, Traes_3B_1730CF5FB, Traes_4BL_C412880AE, Traes_7DL_D7B70CE31,
Traes_2AL_463850287, Traes_7DL_7475BCD31, Traes_2AL_AA4A2A57D, Traes_7AS_7E3B5130D, Traes_3DS_BBC3A1CDB, Traes_4AS_A65A6BBBB, Traes_6AL_2EBAD71DA, Traes_4BS_48B386606, Traes_7DS_C370D6DF8, Traes_6BS_3D67A0818, Traes_2AL_D0C3751FD, Traes_1DL_70DF7FB5B, Traes_3AS_C04D41416, TRAES3BF100600010CFD_TG, Traes_5DL_F13C5B5C6, Traes_3AL_E744869F7, Traes_4AL_676E30BB2, Traes_2DS_072F43960, Traes_2AL_50129C224, Traes_7BL_7F59424FF, Traes_6AL_E912829DD, Traes_1AL_ABB49D675, EPlTAEG00000000606, EPlTAEG00000008244, EPlTAEG00000008186,
Traes_4DL_2BAD5E726, Traes_1BS_C26CCE0E9, Traes_3AL_75D69E636, Traes_2AL_6936D7DD0, Traes_7AL_A15464459, Traes_3DL_23437C2CC, EPlTAEG00000000861, Traes_5BL_3503725F1, TRAES3BF104400030CFD_g, Traes_5DS_1121EE05F, Traes_7DL_50ED7AFF4, Traes_1BL_25DD5A44D, Traes_7AS_012E5B1DA, EPlTAEG00000003303, EPlTAEG00000008331, Traes_2AL_830C3195C, Traes_1DS_D518C9A11, Traes_7BL_5AB16298E, Traes_6DL_3E8CC7CF1, Traes_2DS_C0C75D1D7, EPlTAEG00000002228, Traes_2BL_E932A5AC9, Traes_5DL_CAC5B8683, Traes_2DL_C1E7BE2F2, Traes_6AS_ABC65BD89,
Traes_5DS_6E0942729, Traes_1BS_FD4687509, Traes_2BL_A61DD929F, Traes_4AL_AA4D813DE, Traes_2BS_83728128C, Traes_5AL_CC13CD0E3, Traes_1AL_FFF6708F9, Traes_6BL_656CEE181, Traes_5BL_1D07AA86C, TRAES3BF085800070CFD_g, Traes_6BS_3B4D88710, Traes_5DS_5759E69B3, Traes_2DS_D31AEAD3E, TRAES3BF071100050CFD_g, Traes_2BL_C5A1C8C48, Traes_3AL_7498B1849, Traes_7DL_C9F4E16B6, Traes_4BS_BD47B310E, Traes_6AL_E8F6812B1, Traes_1DL_66FDD8BE6, Traes_7DS_927865EC2, Traes_2DL_3E4BFB46E, Traes_7AL_4F6E02275, Traes_1BS_0012F8EB1, Traes_2BL_F540313EE,
EPlTAEG00000000181, Traes_2AL_2F1EBA9A5, Traes_1DS_CAFB99BE9, Traes_7AS_6A4480EE7, Traes_3AL_835B5ED9E, TRAES3BF015800100CFD_g, Traes_1BS_824FA031B, Traes_6AL_1E147D8C3, TRAES3BF128700040CFD_g, Traes_3DL_136F5F731, Traes_4BL_D19390F6D, Traes_4BS_1AFBFA03C, Traes_2BS_2D11708D9, Traes_5BL_81C21388D, Traes_5BS_F3CAAB18F, Traes_5BL_DADEB5D90, TRAES3BF155700040CFD_TG, Traes_2AS_12C456936, Traes_7BS_C8BA34B50, Traes_3B_4254848141, Traes_5DL_17E38786F, Traes_4BS_AD5BC4F6E, TRAES3BF039300010CFD_NCG, Traes_6BL_832F52688, Traes_1DS_C327E495D,
Traes_5DL_A86B87602, Traes_3DS_2703A9A80, TRAES3BF032400010CFD_g, Traes_2BL_2B45081D4, TRAES3BF104200040CFD_g, Traes_4BL_AD258E8D0, Traes_6DL_264860B81, Traes_7DS_57C5B83611, Traes_5BL_6F5717D80, EPlTAEG00000003946, TRAES3BF040500040CFD_g, TRAES3BF079900030CFD_g, Traes_5AS_509D1D882, EPlTAEG00000005398, Traes_6AS_3A682BA20, Traes_6DS_C6B122880, Traes_6DS_B02C15A2F, Traes_4BS_56EF3CDBD, EPlTAEG00000001878, Traes_2BL_394473144, Traes_1DL_CA3D844E5, Traes_6AS_1B66DFC37, Traes_5BL_B65B0BACC, Traes_5DL_FAA3188EE, Traes_4BL_4E5E97E14,
TRAES3BF060500360CFD_g, Traes_4AS_B8D420074, EPlTAEG00000009306, EPlTAEG00000008719, Traes_6DL_EEAF6E5DD, EPlTAEG00000002252, Traes_2AL_796D6C2DE, EPlTAEG00000001696, Traes_1BS_E1FD7F358, Traes_6AL_6FF2ED257, Traes_3AL_FE735DFE9, Traes_6BS_E58F05F1C, Traes_5DL_89190A61A, Traes_2AL_1A389F32D, TRAES3BF015700010CFD_g, Traes_2AL_211C351AF, Traes_2BL_2C1B04730, Traes_5AL_68C659562, Traes_2BS_780D3758D, Traes_6DL_9CFB8853B, Traes_3DL_18A194669, TRAES3BF115600180CFD_g, Traes_2BL_07EC87598, Traes_2DL_C45EED967, Traes_4BS_256F7CDFD,
TRAES3BF266500010CFD_g, Traes_7DL_B6B95FA82, Traes_2BS_88623CD6C, Traes_7AL_46FF52BCC, Traes_1BS_DAF83523B, Traes_4AL_A5BC0BDBA, Traes_6AS_13B35201B, Traes_5BS_77545E4C2, Traes_7DS_E56741EE5, Traes_4AS_4BE97C0F4, Traes_4DL_C2D4BF9AB, TRAES3BF083000080CFD_g, Traes_2BL_1C7224C7A, EPlTAEG00000006334, Traes_4DL_4BB6D697E, Traes_4AL_0698C0D39, Traes_1DL_04628B1091, Traes_5BL_AB528184A, Traes_5BS_48F73E4F8, Traes_4BL_A71648154, Traes_4DL_BC0D2E417, Traes_2BS_58E7D5315, Traes_2BS_A7F904FB7, EPlTAEG00000002946, Traes_2DS_06F5DA9AD,
TRAES3BF096900080CFD_g, Traes_7DL_7213DE8AF, Traes_2AL_EC2CE85AC, Traes_7AS_EB043A711, Traes_2BS_C3D8CE069, Traes_7AS_EE06BF5E8, Traes_5DL_447605CBA, Traes_1DL_1806CFE5F1, Traes_2BS_62FA8BE26, Traes_4BL_CBEA6FC34, Traes_7DS_82476C972, Traes_5BL_B5F4BA2FD, Traes_7AS_24F57B6F0, Traes_2BL_809338986, Traes_7AL_D47DA2480, Traes_3AL_8DF3A399F, Traes_4DL_694F55429, Traes_2BS_7C174F31D, Traes_7AL_F0E44E618, EPlTAEG00000003427, Traes_2AL_7C900ACA5, TRAES3BF057400150CFD_g, Traes_4BS_BCAB8BC16, Traes_6AS_1FB5A49D7, EPlTAEG00000006177,
Traes_1BS_AF81FE0E3, Traes_2AL_5145D9E22, Traes_2AL_F5AF1DBC9, Traes_1BS_772B0A3AB, Traes_1BL_C40D1B0CC, Traes_2BL_6A5202855, Traes_2DS_B9D014DE1, Traes_6DL_C95AA8830, Traes_1DS_ADA10061F, Traes_3AS_67064ECA9, Traes_1AS_34EBE13DB, TRAES3BF092600050CFD_g, Traes_1AL_AE441D736, Traes_6AS_061A58CC1, Traes_4DS_9F67A5263, Traes_6DL_BD61A8F0C, Traes_2DL_BBC49B973, Traes_1AL_531221678, Traes_7DS_87E0FB885, EPlTAEG00000004842, Traes_4AL_4C3BBE546, Traes_1BL_0B9BFEA691, Traes_1AL_5D7BD417F, TRAES3BF053500100CFD_g, EPlTAEG00000009097,
TRAES3BF021600300CFD_g, Traes_1AS_CED09577C, Traes_6DS_00A4158A4, Traes_3AS_72C56C5A2, Traes_7AS_4D55EC2C0, Traes_7AS_135C2EB70, TRAES3BF047500030CFD_g, Traes_3DL_BAE1F9741, Traes_6AS_CE8BAAE7A, EPlTAEG00000006142, Traes_2BL_C114F0A2F, Traes_6DL_7CA12F7FB, Traes_7BL_D5E8C673E, EPlTAEG00000001833, Traes_4AL_0C3D39404, Traes_2BL_173580E45, Traes_5DL_005C3CEF8, Traes_4AL_F1CD6BBBC, Traes_2BL_CB390647D, Traes_4DL_67AFD232E, Traes_5AL_55855F754, Traes_6AS_004F23F1C, Traes_2DL_60D449118, Traes_2BL_FDFB73D87, Traes_6AL_9B90880D5,
Traes_4DL_7ADC14F38, Traes_2AL_7C5821A85, TRAES3BF112800020CFD_g, EPlTAEG00000007624, Traes_2BS_2FD11BB87, Traes_2DS_7F2C9D066, Traes_7BL_B6B941262, Traes_1DS_103FB69FD, Traes_5AL_34B37D21F, Traes_2BL_551524B9B, Traes_2BL_FF6ACBE11, Traes_1BL_96C6A1112, Traes_5BL_6AB821D78, Traes_5DL_41D260903, Traes_2BS_87F489B68, Traes_1DL_B7AF8F4C5, Traes_5DL_2548F67F5, TRAES3BF091500050CFD_g, Traes_5BS_6E1976090, Traes_6DS_4EAAEFBB0, Traes_2AL_7616331DC, Traes_2BS_263869C54, Traes_5DL_AA55FBE2C, Traes_5DS_4859AC7D7, Traes_1AL_0F8CA8C91,
Traes_4AL_392D11798, EPlTAEG00000005425, Traes_2AS_F30070610, Traes_6BL_F8C60E70C, Traes_1BL_21B0974F2, Traes_7BL_31D07F7DD, Traes_1DL_50A27C9A1, Traes_1DL_0ED1C5B8E, Traes_5DS_E6E053051, EPlTAEG00000007872, Traes_4AL_FAB289E82, Traes_4DL_99168B17C, Traes_7DS_174F64D6D, Traes_3DL_7E980C685, Traes_2DL_A84084B0D, Traes_1AL_2C64052F0, Traes_7BL_34ECCF38F, Traes_5DS_511F35A45, Traes_6BL_8E897C3DD, Traes_7BL_E69657E80, Traes_4DS_D70F0E360, Traes_4AL_4954CD38D, Traes_4BL_C14D8FA9B1, Traes_3AL_593117EE0, Traes_7DL_E112B4B32

Regulon: Traes_2AS_40FA27AE7 targets
